Glycogen metabolism in Ladona fulva

Class: Glycan biosynthesis. Proteins placed by automatic annotation (unreviewed entries).

Other members. Genes: J437_LFUL010675 (A0A8K0K935), J437_LFUL017799 (A0A8K0KNB7), J437_LFUL017804 (A0A8K0P755), J437_LFUL017805 (A0A8K0P933), J437_LFUL017806 (A0A8K0P9W7), J437_LFUL017801 (A0A8K0PB53)
